UMP biosynthesis via salvage pathway in Lactobacillus equicursoris DSM 19284 = JCM 14600 = CIP 110162

Class: Pyrimidine metabolism. Proteins placed by automatic annotation (unreviewed entries).

Sub-pathway: UMP from uracil
Step 1 of 1: uracil phosphoribosyltransferase (EC 2.4.2.9). Genes: upp (FC20_GL000014, A0A0R1MIW5)
  UMP + diphosphate = 5-phospho-alpha-D-ribose 1-diphosphate + uracil [RHEA:13017]

Sub-pathway: UMP from uridine
Step 1 of 1: uridine/cytidine kinase (EC 2.7.1.48). Genes: udk (FC20_GL001379, K0NJD3), udk (FC20_GL001378, K0NWM8)
  cytidine + ATP = CMP + ADP + H(+) [RHEA:24674]
  uridine + ATP = UMP + ADP + H(+) [RHEA:16825]
